L-threonine degradation via propanoate pathway in Yersinia ruckeri

Class: Amino-acid degradation. Proteins placed by automatic annotation (unreviewed entries).

Sub-pathway: propanoate from L-threonine
Step 1 of 4: threonine ammonia-lyase (EC 4.3.1.19); L-serine ammonia-lyase (EC 4.3.1.17). Genes: tdcB (NCTC10476_02687, A0A085U3B4)
  L-threonine = 2-oxobutanoate + NH4(+) [RHEA:22108]
  L-serine = pyruvate + NH4(+) [RHEA:19169]
Step 4 of 4: propionate kinase (EC 2.7.2.15). Genes: tdcD (NCTC10476_02689, A0A085U3B2)
  propanoate + ATP = propanoyl phosphate + ADP [RHEA:23148]
